Amoebiasis - Neophocaena asiaeorientalis asiaeorientalis (Yangtze finless porpoise)
KEGG pathway nasi05146
Organism: Neophocaena asiaeorientalis asiaeorientalis (Yangtze finless porpoise) (Eukaryotes > Animals > Mammals > Artiodactyla)
Genes are placed on KEGG's reference pathway by orthology. The organism may not use every step.
Class: Human Diseases > Infectious disease: parasitic

Entamoeba histolytica, an extracellular protozoan parasite is a human pathogen that invades the intestinal epithelium. Infection occurs on ingestion of contaminated water and food. The pathogenesis of amoebiasis begins with parasite attachment and disruption of the intestinal mucus layer, followed by apoptosis of host epithelial cells. Intestinal tissue destruction causes severe dysentery and ulcerations in amoebic colitis. Several amoebic proteins such as lectins, cysteine proteineases, and amoebapores are associated with the invasion process. The parasite can cause extraintestinal infection like amoebic liver abscess by evading immune response.

[Interactions and regulation (reference wiring, genes placed by orthology)]
- HSPB1 indirectly inhibits NFKB1/RELA.
- GNA11 group (GNA11, GNA14, GNA15, 112395611 [GNAQ]) indirectly activates PLCB2 group (PLCB2, PLCB3, PLCB1, PLCB4).
- PLCB2 group activates PRKCA/PRKCB/PRKCG via Diacylglycerol.
- GNAL/112402955 [GNAS]/112402987 [GNAS] indirectly activates ADCY1.
- IL1B activates IL1R1/IL1R2.
- IL1R1/IL1R2 indirectly activates NFKB1/RELA.
- The complex of CD14 + TLR2/TLR4 indirectly activates NFKB1/RELA.
- ITGB2/ITGAM activates PIK3R3 group (PIK3R3, PIK3R1, PIK3R2, PIK3CD, PIK3CB, PIK3CA).
- PIK3R3 group indirectly activates Hydrogen peroxide.
- PRDX1/112404678 [PRDX1] inhibits Hydrogen peroxide.
- SERPINB6/112406131 [SERPINB]/112406163 [SERPINB] inhibits 112392039 [CTSG].

[Genes]
- PIK3CD (112402798): phosphatidylinositol 4,5-bisphosphate 3-kinase catalytic subunit delta isoform isoform X1 [K00922; EC 2.7.1.153]
- PIK3CB (112403325): phosphatidylinositol 4,5-bisphosphate 3-kinase catalytic subunit beta isoform [K00922; EC 2.7.1.153]
- PIK3CA (112406349): LOW QUALITY PROTEIN: phosphatidylinositol 4,5-bisphosphate 3-kinase catalytic subunit alpha isoform [K00922; EC 2.7.1.153]
- 112392039: cathepsin G-like [K01319; EC 3.4.21.20]
- ARG2 (112401157): arginase [K01476; EC 3.5.3.1]
- ARG1 (112409088): arginase [K01476; EC 3.5.3.1]
- CASP3 (112409662): caspase-3 isoform X1 [K02187; EC 3.4.22.56]
- NFKB1 (112393728): nuclear factor NF-kappa-B p105 subunit isoform X1 [K02580]
- PIK3R3 (112400438): phosphatidylinositol 3-kinase regulatory subunit gamma [K02649]
- PIK3R1 (112404930): phosphatidylinositol 3-kinase regulatory subunit alpha isoform X1 [K02649]
- PIK3R2 (112414874): phosphatidylinositol 3-kinase regulatory subunit beta [K02649]
- PRKCA (112410312): protein kinase C alpha type [K02677; EC 2.7.11.13]
- TNF (112395421): tumor necrosis factor [K03156]
- C8A (112407081): complement component 8 subunit alpha [K03997]
- C8B (112407075): complement component 8 subunit beta [K03998]
- C8G (112411490): complement component 8 subunit gamma [K03999]
- C9 (112406023): complement component 9 [K04000]
- PRKACA (112414741): cAMP-dependent protein kinase catalytic subunit alpha [K04345; EC 2.7.11.11]
- PRKACB (112415075): cAMP-dependent protein kinase catalytic subunit beta isoform X1 [K04345; EC 2.7.11.11]
- IL1R1 (112399067): interleukin-1 receptor type 1 isoform X1 [K04386]
- IL1R2 (112399068): interleukin-1 receptor type 2 isoform X1 [K04387]
- CD14 (112404384): monocyte differentiation antigen CD14 [K04391]
- HSPB1 (112399969): heat shock protein beta-1 [K04455]
- IL1B (112398981): interleukin-1 beta [K04519]
- 112402955: guanine nucleotide-binding protein G(s) subunit alpha isoforms XLas-like [K04632]
- 112402987: neuroendocrine secretory protein 55-like [K04632]
- GNAL (112412304): guanine nucleotide-binding protein G(olf) subunit alpha [K04633]
- 112395611: guanine nucleotide-binding protein G(q) subunit alpha [K04634]
- GNA11 (112396330): guanine nucleotide-binding protein subunit alpha-11 [K04635]
- GNA14 (112395659): guanine nucleotide-binding protein subunit alpha-14 [K04636]
- GNA15 (112396284): guanine nucleotide-binding protein subunit alpha-15 [K04637]
- IFNG (112394138): interferon gamma [K04687]
- RELA (112402272): transcription factor p65 [K04735]
- IL6 (112395338): interleukin-6 [K05405]
- IL12A (112406240): interleukin-12 subunit alpha [K05406]
- IL12B (112415192): interleukin-12 subunit beta [K05425]
- CSF2 (112397464): granulocyte-macrophage colony-stimulating factor [K05427]
- IL10 (112403503): interleukin-10 [K05443]
- LAMC1 (112391177): laminin subunit gamma-1 [K05635]
- LAMB1 (112397922): laminin subunit beta-1 [K05636]
- LAMA2 (112409100): laminin subunit alpha-2 [K05637]
- LAMA1 (112412147): laminin subunit alpha-1 [K05637]
- ACTN4 (112392202): alpha-actinin-4 isoform X1 [K05699]
- ACTN1 (112396096): alpha-actinin-1 isoform X1 [K05699]
- VCL (112396989): vinculin isoform X1 [K05700]
- FN1 (112411833): fibronectin isoform X1 [K05717]
- PTK2 (112397030): focal adhesion kinase 1 isoform X1 [K05725; EC 2.7.10.2]
- PLCB2 (112391181): 1-phosphatidylinositol 4,5-bisphosphate phosphodiesterase beta-2 isoform X1 [K05858; EC 3.1.4.11]
- PLCB3 (112402291): 1-phosphatidylinositol 4,5-bisphosphate phosphodiesterase beta-3 [K05858; EC 3.1.4.11]
- PLCB1 (112412530): 1-phosphatidylinositol 4,5-bisphosphate phosphodiesterase beta-1 [K05858; EC 3.1.4.11]
- PLCB4 (112412538): 1-phosphatidylinositol 4,5-bisphosphate phosphodiesterase beta-4 [K05858; EC 3.1.4.11]
- COL1A1 (112399950): collagen alpha-1(I) chain [K06236]
- COL1A2 (112414553): collagen alpha-2(I) chain [K06236]
- COL4A3 (112396748): collagen alpha-3(IV) chain isoform X1 [K06237]
- COL4A4 (112396749): collagen alpha-4(IV) chain isoform X1 [K06237]
- COL4A5 (112402080): collagen alpha-5(IV) chain [K06237]
- COL4A6 (112402095): collagen alpha-6(IV) chain isoform X1 [K06237]
- COL4A2 (112405545): collagen alpha-2(IV) chain isoform X1 [K06237]
- COL4A1 (112405565): collagen alpha-1(IV) chain [K06237]
- LAMA5 (112402951): LOW QUALITY PROTEIN: laminin subunit alpha-5 [K06240]
- LAMA3 (112408327): laminin subunit alpha-3 isoform X1 [K06240]
- LAMA4 (112396971): laminin subunit alpha-4 isoform X1 [K06241]
- LAMB2 (112394660): laminin subunit beta-2 [K06243]
- LAMB3 (112403506): laminin subunit beta-3 [K06244]
- LAMC2 (112391277): laminin subunit gamma-2 [K06246]
- LAMC3 (112411540): laminin subunit gamma-3 [K06247]
- CD1B (112403516): T-cell surface glycoprotein CD1b isoform X1 [K06448]
- ITGAM (112399313): integrin alpha-M isoform X1 [K06461]
- ITGB2 (112408691): integrin beta-2 [K06464]
- RAB5A (112397778): ras-related protein Rab-5A isoform X1 [K07887]
- 112393778: ras-related protein Rab-5B-like [K07888]
- RAB5B (112394154): ras-related protein Rab-5B [K07888]
- RAB5C (112398251): ras-related protein Rab-5C [K07889]
- RAB7A (112411970): ras-related protein Rab-7a [K07897; EC 3.6.5.2]
- RAB7B (112403526): Ras-related protein Rab-7B [K07898]
- ADCY1 (112400149): adenylate cyclase type 1 [K08041; EC 4.6.1.1]
- CXCL8 (112405659): interleukin-8 [K10030]
- TLR2 (112407985): toll-like receptor 2 [K10159]
- TLR4 (112411200): toll-like receptor 4 isoform X1 [K10160]
- NOS2 (112394495): nitric oxide synthase, inducible [K13241; EC 1.14.13.39]
- PRDX1 (112400421): peroxiredoxin-1 [K13279; EC 1.11.1.24]
- 112404678: LOW QUALITY PROTEIN: peroxiredoxin-1-like [K13279; EC 1.11.1.24]
- TGFB1 (112415266): transforming growth factor beta-1 isoform X1 [K13375]
- TGFB2 (112395811): transforming growth factor beta-2 isoform X1 [K13376]
- TGFB3 (112394874): transforming growth factor beta-3 [K13377]
- SERPINB6 (112395560): serpin B [K13963]
- 112406131: serpin B [K13963]
- 112406163: serpin B [K13963]
- PRKCB (112399411): protein kinase C beta type isoform X1 [K19662; EC 2.7.11.13]
- PRKCG (112397907): protein kinase C gamma type [K19663; EC 2.7.11.13]
- COL3A1 (112392123): collagen type III alpha [K19720]
